Prostaglandin biosynthesis in Wuchereria bancrofti

Class: Lipid metabolism. Proteins placed by automatic annotation (unreviewed entries).

Member: prostaglandin-E synthase (EC 5.3.99.3). Genes: WBA_LOCUS2662 (J9EQ68)
  prostaglandin H2 = prostaglandin E2 [RHEA:12893]
  prostaglandin H2 = (12S)-hydroxy-(5Z,8E,10E)-heptadecatrienoate + malonaldehyde [RHEA:48644]
